Organism: Homo sapiens

Components:
1. TMEM129 (E3 ubiquitin-protein ligase TM129, UniProt A0AVI4)
2. KCNA2 (Potassium voltage-gated channel subfamily A member 2, UniProt P16389)
3. SLC44A5 (Choline transporter-like protein 5, UniProt Q8NCS7)
4. SLC12A5 (Solute carrier family 12 member 5, UniProt Q9H2X9)

hu.MAP: huMAP3_06880.1
Evidence: machine learning method evidence used in automatic assertion (ECO:0008004)

Complex: Predicted complex KCNA2-SLC12A5-SLC44A5-TMEM129
Complex Portal accession: CPX-17468